Momilactone biosynthesis

Organism: Vicia faba var. faba
Source: Plant Reactome R-VFA-1119308; GO: diterpene phytoalexin biosynthetic process (GO:0051502)

Inferred computationally, by protein orthology, from the curated rice pathway; names of forms and residue numbers follow that pathway's proteins.

Part of: Secondary metabolism

Steps, following the curated links (steps without a link are placed after those that make their inputs):

Reaction 1: geranylgeranyl diphosphate->syn-copalyl diphosphate
Reaction: geranylgeranyl diphosphate -> syn-copalyl diphosphate
Takes place in: plastid stroma
Catalysed by: Homologues of ent-kaurene synthase (LOC_OS04G09900.1)
Where:
  geranylgeranyl diphosphate = 2-trans,6-trans,10-trans-geranylgeranyl diphosphate
  syn-copalyl diphosphate = 5alpha,9beta,10alpha-labda-8(20),13-dien-15-yl diphosphate
  Homologues of ent-kaurene synthase (LOC_OS04G09900.1) = any of Vfaba.Hedin2.R1.5g118640, Vfaba.Hedin2.R1.5g118800, Vfaba.Hedin2.R1.6g148840
Next: step 2

Reaction 2: syn-copalyl diphosphate->9beta-pimara-7,15-diene
Reaction: syn-copalyl diphosphate -> 9beta-pimara-7,15-diene
Takes place in: plastid stroma
Catalysed by: Homologues of ent-sandaracopimaradiene synthase (LOC_OS12G30824.1)
Where:
  Homologues of ent-sandaracopimaradiene synthase (LOC_OS12G30824.1) = any of Vfaba.Hedin2.R1.1g301280, Vfaba.Hedin2.R1.1g302000, Vfaba.Hedin2.R1.1g302080

Reaction 3: 3beta-Hydroxy-9beta-pimara-7,15-diene-19,6beta-olide->momilactone A
Reaction: 3beta-Hydroxy-9beta-pimara-7,15-diene-19,6beta-olide -> momilactone A
Takes place in: plastid stroma
Catalysed by: Homologues of sex determination protein tasselseed-2 (LOC_OS04G10010.1)
Where:
  Homologues of sex determination protein tasselseed-2 (LOC_OS04G10010.1) = any of Vfaba.Hedin2.R1.6g020560, Vfaba.Hedin2.R1.6g020440, Vfaba.Hedin2.R1.6g020600

Genes (9): Vfaba.Hedin2.R1.1g301280, Vfaba.Hedin2.R1.1g302000, Vfaba.Hedin2.R1.1g302080, Vfaba.Hedin2.R1.5g118640, Vfaba.Hedin2.R1.5g118800, Vfaba.Hedin2.R1.6g020440, Vfaba.Hedin2.R1.6g020560, Vfaba.Hedin2.R1.6g020600, Vfaba.Hedin2.R1.6g148840